Pathway: RNA degradation - Sturnus vulgaris (common starling)
KEGG pathway svg03018
Organism: Sturnus vulgaris (common starling) (Eukaryotes > Animals > Birds > Passeriformes)
The steps and any description are KEGG's general ones. This genome's genes are matched to them by orthology.
Class: Genetic Information Processing > Folding, sorting and degradation

Interactions and regulation (reference wiring, genes placed by orthology)
PAN2 binds PAN3.
PABPC1/PABPC1L/PABPC4 binds BTG2 group (BTG2, TOB1, TOB2, BTG4, BTG1, 106849256 [TOB]).
PABPC1/PABPC1L/PABPC4 activates PAN3 by binding.
PABPC1/PABPC1L/PABPC4 activates CNOT7/CNOT8.

Genes
PFKL (106849678): ATP-dependent 6-phosphofructokinase, liver type [K00850; EC 2.7.1.11]
PFKP (106850728): ATP-dependent 6-phosphofructokinase, platelet type isoform X1 [K00850; EC 2.7.1.11]
PFKM (106863611): ATP-dependent 6-phosphofructokinase, muscle type [K00850; EC 2.7.1.11]
PNPT1 (106865202): polyribonucleotide nucleotidyltransferase 1, mitochondrial [K00962; EC 2.7.7.8]
PNLDC1 (106851880): poly(A)-specific ribonuclease PARN-like domain-containing protein 1 isoform X1 [K01148; EC 3.1.13.4]
PARN (106865085): poly(A)-specific ribonuclease PARN isoform X1 [K01148; EC 3.1.13.4]
ENO2 (106857827): gamma-enolase isoform X1 [K01689; EC 4.2.1.11]
ENO1 (106858875): alpha-enolase [K01689; EC 4.2.1.11]
TENT4A (106850750): non-canonical poly(A) RNA polymerase PAPD7 isoform X1 [K03514; EC 2.7.7.19]
TENT4B (106856390): non-canonical poly(A) RNA polymerase PAPD5 [K03514; EC 2.7.7.19]
EXOSC9 (106859435): exosome complex component RRP45 [K03678]
EXOSC2 (106851351): exosome complex component RRP4 [K03679]
HSPA9 (106861503): molecular chaperone DnaK [K04043]
HSPD1 (106855072): 60 kDa heat shock protein, mitochondrial [K04077; EC 5.6.1.7]
EXOSC1 (106859013): exosome complex component CSL4 [K07573]
CNOT4 (106861444): CCR4-NOT transcription complex subunit 4 isoform X1 [K10643; EC 2.3.2.27]
EXOSC4 (106864580): exosome complex component RRP41 [K11600]
PAN2 (106863160): LOW QUALITY PROTEIN: PAB-dependent poly(A)-specific ribonuclease subunit PAN2 [K12571; EC 3.1.13.4]
PAN3 (106855203): PAB-dependent poly(A)-specific ribonuclease subunit 3 [K12572]
CNOT7 (106851487): CCR4-NOT transcription complex subunit 7/8 [K12581]
CNOT8 (106853009): CCR4-NOT transcription complex subunit 7/8 [K12581]
DCPS (106860767): m7GpppX diphosphatase [K12584; EC 3.6.1.59]
DIS3 (106849980): exosome complex exonuclease DIS3/RRP44 [K12585; EC 3.1.13.-]
EXOSC8 (106848771): exosome complex component RRP43 [K12586]
EXOSC6 (106855772): exosome complex component MTR3 [K12587]
EXOSC7 (106861340): exosome complex component RRP42 [K12589]
EXOSC5 (106861520): exosome complex component RRP46 [K12590]
EXOSC10 (106856410): exosome complex exonuclease RRP6 [K12591; EC 3.1.13.-]
C1D (106863397): exosome complex protein LRP1 [K12592]
MPHOSPH6 (106852086): M-phase phosphoprotein 6, animal type [K12593]
ZCCHC7 (106861529): protein AIR1/2 [K12597]
MTREX (106859612): superkiller viralicidic activity 2-like 2 [K12598; EC 5.6.2.6]
SKIC3 (106857459): superkiller protein 3 [K12600]
SKIC8 (106854972): WD repeat-containing protein 61 [K12602]
CNOT6L (106858341): CCR4-NOT transcription complex subunit 6-like [K12603; EC 3.1.13.4]
CNOT6 (106859569): CCR4-NOT transcription complex subunit 6 isoform X1 [K12603; EC 3.1.13.4]
CNOT1 (106855787): CCR4-NOT transcription complex subunit 1 [K12604]
CNOT2 (106855179): CCR4-NOT transcription complex subunit 2 [K12605]
CNOT9 (106860306): CCR4-NOT transcription complex subunit 9 [K12606]
CNOT10 (106857789): CCR4-NOT transcription complex subunit 10 [K12607]
DCP1A (106849168): mRNA-decapping enzyme 1A [K12610; EC 3.-.-.-]
DCP1B (106849353): mRNA-decapping enzyme 1B [K12611; EC 3.-.-.-]
DCP2 (106862819): m7GpppN-mRNA hydrolase isoform X1 [K12613; EC 3.6.1.62]
DDX6 (106863950): probable ATP-dependent RNA helicase DDX6 [K12614; EC 5.6.2.7]
EDC3 (106854901): enhancer of mRNA-decapping protein 3 [K12615]
EDC4 (106855789): enhancer of mRNA-decapping protein 4 [K12616]
PATL1 (106854671): DNA topoisomerase 2-associated protein PAT1 [K12617]
XRN1 (106854137): 5'-3' exoribonuclease 1 [K12618; EC 3.1.13.-]
XRN2 (106865233): 5'-3' exoribonuclease 2 [K12619; EC 3.1.13.-]
LSM1 (106862056): U6 snRNA-associated Sm-like protein LSm1 [K12620]
LSM3 (106850681): U6 snRNA-associated Sm-like protein LSm3 [K12622]
LSM4 (106859752): U6 snRNA-associated Sm-like protein LSm4 [K12623]
LSM5 (106863478): U6 snRNA-associated Sm-like protein LSm5 [K12624]
LSM6 (106855718): U6 snRNA-associated Sm-like protein LSm6 [K12625]
LSM7 (106857959): U6 snRNA-associated Sm-like protein LSm7 [K12626]
LSM8 (106863592): U6 snRNA-associated Sm-like protein LSm8 [K12627]
PABPC1 (106855280): polyadenylate-binding protein [K13126]
PABPC1L (106857735): polyadenylate-binding protein [K13126]
PABPC4 (106858810): polyadenylate-binding protein [K13126]
DHX36 (106859117): ATP-dependent RNA helicase DHX36 [K14442; EC 5.6.2.6]
106849256: protein Tob/BTG [K14443]
BTG2 (106851121): protein Tob/BTG [K14443]
TOB1 (106854366): protein Tob/BTG [K14443]
TOB2 (106856931): protein Tob/BTG [K14443]
BTG4 (106858122): protein Tob/BTG [K14443]
BTG1 (106860954): protein Tob/BTG [K14443]
DIS3L (106852182): DIS3-like exonuclease 1 [K18681; EC 3.1.13.-]
